Pathway: Fatty acid elongation - Manduca sexta (tobacco hornworm)
KEGG pathway msex00062
Organism: Manduca sexta (tobacco hornworm) (Eukaryotes > Animals > Insects > Lepidoptera)
Derived from the reference map by orthology, which does not show that the pathway is active here.
Class: Metabolism > Lipid metabolism

Fatty acid elongation in mitochondria (module M00085, complete in this genome):
(1) Acyl-CoA + Acetyl-CoA => 3-Oxoacyl-CoA. Acyl-CoA + Acetyl-CoA <=> CoA + 3-Oxoacyl-CoA (R00391, EC 2.3.1.16). Catalysed by acetyl-CoA acyltransferase 2: 115451051, 115451054, 115451059, yip2 (115451052); acetyl-CoA acyltransferase: Mtpbeta (115445888).
(2) 3-Oxoacyl-CoA <=> (3S)-3-Hydroxyacyl-CoA. (3S)-3-Hydroxyacyl-CoA + NAD+ <=> 3-Oxoacyl-CoA + NADH + H+ (R01778, EC 1.1.1.211, 1.1.1.35). Catalysed by 3-hydroxyacyl-CoA dehydrogenase: 3HCD (115444201), 115444176; enoyl-CoA hydratase / long-chain 3-hydroxyacyl-CoA dehydrogenase: Mtpalpha (115449399).
(3) (3S)-3-Hydroxyacyl-CoA <=> trans-2,3-Dehydroacyl-CoA. (3S)-3-Hydroxyacyl-CoA <=> trans-2,3-Dehydroacyl-CoA + H2O (R02685, EC 4.2.1.17). Catalysed by enoyl-CoA hydratase: Echs1 (115452893); enoyl-CoA hydratase / long-chain 3-hydroxyacyl-CoA dehydrogenase: Mtpalpha.
(4) trans-2,3-Dehydroacyl-CoA => Acyl-CoA. Acyl-CoA + NADP+ <=> trans-2,3-Dehydroacyl-CoA + NADPH + H+ (R07162, EC 1.3.1.38). Catalysed by mitochondrial enoyl-[acyl-carrier protein] reductase / trans-2-enoyl-CoA reductase: 115455812.
(5) From the substrate of step 1: Butanoyl-CoA + Acetyl-CoA => 3-Oxohexanoyl-CoA. Acetyl-CoA + Butanoyl-CoA <=> CoA + 3-Oxohexanoyl-CoA (R01177, EC 2.3.1.16). Catalysed by acetyl-CoA acyltransferase 2: 115451051, 115451054, 115451059, yip2; acetyl-CoA acyltransferase: Mtpbeta.
(6) 3-Oxohexanoyl-CoA <=> (S)-Hydroxyhexanoyl-CoA. (S)-Hydroxyhexanoyl-CoA + NAD+ <=> 3-Oxohexanoyl-CoA + NADH + H+ (R04748, EC 1.1.1.211, 1.1.1.35). Catalysed by 3-hydroxyacyl-CoA dehydrogenase: 3HCD, 115444176; enoyl-CoA hydratase / long-chain 3-hydroxyacyl-CoA dehydrogenase: Mtpalpha.
(7) (S)-Hydroxyhexanoyl-CoA <=> trans-Hex-2-enoyl-CoA. (S)-Hydroxyhexanoyl-CoA <=> trans-Hex-2-enoyl-CoA + H2O (R04749, EC 4.2.1.17). Catalysed by enoyl-CoA hydratase: Echs1; enoyl-CoA hydratase / long-chain 3-hydroxyacyl-CoA dehydrogenase: Mtpalpha.
(8) trans-Hex-2-enoyl-CoA => Hexanoyl-CoA. trans-Hex-2-enoyl-CoA + NADPH + H+ <=> Hexanoyl-CoA + NADP+ (R06985, EC 1.3.1.38). Catalysed by mitochondrial enoyl-[acyl-carrier protein] reductase / trans-2-enoyl-CoA reductase: 115455812.
(9) Hexanoyl-CoA + Acetyl-CoA => 3-Oxooctanoyl-CoA. Hexanoyl-CoA + Acetyl-CoA <=> CoA + 3-Oxooctanoyl-CoA (R04747, EC 2.3.1.16). Catalysed by acetyl-CoA acyltransferase 2: 115451051, 115451054, 115451059, yip2; acetyl-CoA acyltransferase: Mtpbeta.
(10) 3-Oxooctanoyl-CoA <=> (S)-3-Hydroxyoctanoyl-CoA. (S)-3-Hydroxyoctanoyl-CoA + NAD+ <=> 3-Oxooctanoyl-CoA + NADH + H+ (R04745, EC 1.1.1.211, 1.1.1.35). Catalysed by 3-hydroxyacyl-CoA dehydrogenase: 3HCD, 115444176; enoyl-CoA hydratase / long-chain 3-hydroxyacyl-CoA dehydrogenase: Mtpalpha.
(11) (S)-3-Hydroxyoctanoyl-CoA <=> trans-Oct-2-enoyl-CoA. (S)-3-Hydroxyoctanoyl-CoA <=> trans-Oct-2-enoyl-CoA + H2O (R04746, EC 4.2.1.17). Catalysed by enoyl-CoA hydratase: Echs1; enoyl-CoA hydratase / long-chain 3-hydroxyacyl-CoA dehydrogenase: Mtpalpha.
(12) trans-Oct-2-enoyl-CoA => Octanoyl-CoA. Octanoyl-CoA + NADP+ <=> trans-Oct-2-enoyl-CoA + NADPH + H+ (R03776, EC 1.3.1.38). Catalysed by mitochondrial enoyl-[acyl-carrier protein] reductase / trans-2-enoyl-CoA reductase: 115455812.
(13) Octanoyl-CoA + Acetyl-CoA => 3-Oxodecanoyl-CoA. Octanoyl-CoA + Acetyl-CoA <=> CoA + 3-Oxodecanoyl-CoA (R03778, EC 2.3.1.16). Catalysed by acetyl-CoA acyltransferase 2: 115451051, 115451054, 115451059, yip2; acetyl-CoA acyltransferase: Mtpbeta.
(14) 3-Oxodecanoyl-CoA <=> (S)-Hydroxydecanoyl-CoA. (S)-Hydroxydecanoyl-CoA + NAD+ <=> 3-Oxodecanoyl-CoA + NADH + H+ (R04743, EC 1.1.1.211, 1.1.1.35). Catalysed by 3-hydroxyacyl-CoA dehydrogenase: 3HCD, 115444176; enoyl-CoA hydratase / long-chain 3-hydroxyacyl-CoA dehydrogenase: Mtpalpha.
(15) (S)-Hydroxydecanoyl-CoA <=> trans-Dec-2-enoyl-CoA. (S)-Hydroxydecanoyl-CoA <=> trans-Dec-2-enoyl-CoA + H2O (R04744, EC 4.2.1.17). Catalysed by enoyl-CoA hydratase: Echs1; enoyl-CoA hydratase / long-chain 3-hydroxyacyl-CoA dehydrogenase: Mtpalpha.
(16) trans-Dec-2-enoyl-CoA => Decanoyl-CoA. Decanoyl-CoA + NADP+ <=> trans-Dec-2-enoyl-CoA + NADPH + H+ (R04753, EC 1.3.1.38). Catalysed by mitochondrial enoyl-[acyl-carrier protein] reductase / trans-2-enoyl-CoA reductase: 115455812.
(17) Decanoyl-CoA + Acetyl-CoA => 3-Oxododecanoyl-CoA. Decanoyl-CoA + Acetyl-CoA <=> CoA + 3-Oxododecanoyl-CoA (R04742, EC 2.3.1.16). Catalysed by acetyl-CoA acyltransferase 2: 115451051, 115451054, 115451059, yip2; acetyl-CoA acyltransferase: Mtpbeta.
(18) 3-Oxododecanoyl-CoA <=> (S)-3-Hydroxydodecanoyl-CoA. (S)-3-Hydroxydodecanoyl-CoA + NAD+ <=> 3-Oxododecanoyl-CoA + NADH + H+ (R04741, EC 1.1.1.211, 1.1.1.35). Catalysed by 3-hydroxyacyl-CoA dehydrogenase: 3HCD, 115444176; enoyl-CoA hydratase / long-chain 3-hydroxyacyl-CoA dehydrogenase: Mtpalpha.
(19) (S)-3-Hydroxydodecanoyl-CoA <=> 2-trans-Dodecenoyl-CoA. (S)-3-Hydroxydodecanoyl-CoA <=> 2-trans-Dodecenoyl-CoA + H2O (R04170, EC 4.2.1.17). Catalysed by enoyl-CoA hydratase: Echs1; enoyl-CoA hydratase / long-chain 3-hydroxyacyl-CoA dehydrogenase: Mtpalpha.
(20) 2-trans-Dodecenoyl-CoA => Lauroyl-CoA. Lauroyl-CoA + NADP+ <=> 2-trans-Dodecenoyl-CoA + NADPH + H+ (R03856, EC 1.3.1.38). Catalysed by mitochondrial enoyl-[acyl-carrier protein] reductase / trans-2-enoyl-CoA reductase: 115455812.
(21) Lauroyl-CoA + Acetyl-CoA => 3-Oxotetradecanoyl-CoA. Lauroyl-CoA + Acetyl-CoA <=> CoA + 3-Oxotetradecanoyl-CoA (R03858, EC 2.3.1.16). Catalysed by acetyl-CoA acyltransferase 2: 115451051, 115451054, 115451059, yip2; acetyl-CoA acyltransferase: Mtpbeta.
(22) 3-Oxotetradecanoyl-CoA <=> (S)-3-Hydroxytetradecanoyl-CoA. (S)-3-Hydroxytetradecanoyl-CoA + NAD+ <=> 3-Oxotetradecanoyl-CoA + NADH (R04739, EC 1.1.1.211, 1.1.1.35). Catalysed by 3-hydroxyacyl-CoA dehydrogenase: 3HCD, 115444176; enoyl-CoA hydratase / long-chain 3-hydroxyacyl-CoA dehydrogenase: Mtpalpha.
(23) (S)-3-Hydroxytetradecanoyl-CoA <=> trans-Tetradec-2-enoyl-CoA. (S)-3-Hydroxytetradecanoyl-CoA <=> trans-Tetradec-2-enoyl-CoA + H2O (R04740, EC 4.2.1.17). Catalysed by enoyl-CoA hydratase: Echs1; enoyl-CoA hydratase / long-chain 3-hydroxyacyl-CoA dehydrogenase: Mtpalpha.
(24) trans-Tetradec-2-enoyl-CoA => Tetradecanoyl-CoA. Tetradecanoyl-CoA + NADP+ <=> trans-Tetradec-2-enoyl-CoA + NADPH + H+ (R03989, EC 1.3.1.38). Catalysed by mitochondrial enoyl-[acyl-carrier protein] reductase / trans-2-enoyl-CoA reductase: 115455812.
(25) Tetradecanoyl-CoA + Acetyl-CoA => 3-Oxopalmitoyl-CoA. Tetradecanoyl-CoA + Acetyl-CoA <=> CoA + 3-Oxopalmitoyl-CoA (R03991, EC 2.3.1.16). Catalysed by acetyl-CoA acyltransferase 2: 115451051, 115451054, 115451059, yip2; acetyl-CoA acyltransferase: Mtpbeta.
(26) 3-Oxopalmitoyl-CoA <=> (S)-3-Hydroxyhexadecanoyl-CoA. (S)-3-Hydroxyhexadecanoyl-CoA + NAD+ <=> 3-Oxopalmitoyl-CoA + NADH + H+ (R04737, EC 1.1.1.211, 1.1.1.35). Catalysed by 3-hydroxyacyl-CoA dehydrogenase: 3HCD, 115444176; enoyl-CoA hydratase / long-chain 3-hydroxyacyl-CoA dehydrogenase: Mtpalpha.
(27) (S)-3-Hydroxyhexadecanoyl-CoA <=> trans-Hexadec-2-enoyl-CoA. (S)-3-Hydroxyhexadecanoyl-CoA <=> trans-Hexadec-2-enoyl-CoA + H2O (R04738, EC 4.2.1.17). Catalysed by enoyl-CoA hydratase: Echs1; enoyl-CoA hydratase / long-chain 3-hydroxyacyl-CoA dehydrogenase: Mtpalpha.
(28) trans-Hexadec-2-enoyl-CoA => Palmitoyl-CoA. Palmitoyl-CoA + NADP+ <=> trans-Hexadec-2-enoyl-CoA + NADPH + H+ (R01278, EC 1.3.1.38). Catalysed by mitochondrial enoyl-[acyl-carrier protein] reductase / trans-2-enoyl-CoA reductase: 115455812.

Further reactions:
* Palmitoyl-CoA => Hexadecanoic acid. Palmitoyl-CoA + H2O <=> CoA + Hexadecanoic acid (R01274, EC 3.1.2.22). Catalysed by palmitoyl-protein thioesterase: Ppt2 (115449627), Ppt1 (115440042).
* Malonyl-CoA + Very-long-chain acyl-CoA => Very-long-chain 3-oxoacyl-CoA. Very-long-chain acyl-CoA + Malonyl-CoA <=> Very-long-chain 3-oxoacyl-CoA + CO2 + CoA (R10825, EC 2.3.1.199). Catalysed by elongation of very long chain fatty acids protein 6: Baldspot (115453782); elongation of very long chain fatty acids protein 4: 115449531; elongation of very long chain fatty acids protein 7: Elovl7 (115441072), 115441100, 115448225, 115453539, sit (115453591), 115453592, 119188364, 119190761.
* Very-long-chain 3-oxoacyl-CoA => Very-long-chain (3R)-3-hydroxyacyl-CoA. Very-long-chain (3R)-3-hydroxyacyl-CoA + NADP+ <=> Very-long-chain 3-oxoacyl-CoA + NADPH + H+ (R10826, EC 1.1.1.330). Catalysed by 17beta-estradiol 17-dehydrogenase / very-long-chain 3-oxoacyl-CoA reductase: spidey (115448088).
* Very-long-chain (3R)-3-hydroxyacyl-CoA => Very-long-chain trans-2,3-dehydroacyl-CoA. Very-long-chain (3R)-3-hydroxyacyl-CoA <=> Very-long-chain trans-2,3-dehydroacyl-CoA + H2O (R10827, EC 4.2.1.134). Catalysed by very-long-chain (3R)-3-hydroxyacyl-CoA dehydratase: Hacd2 (115440876), Hacd1 (115445744).
* Very-long-chain trans-2,3-dehydroacyl-CoA => Long-chain acyl-CoA. Very-long-chain acyl-CoA + NADP+ <=> Very-long-chain trans-2,3-dehydroacyl-CoA + NADPH + H+ (R10828, EC 1.3.1.93). Catalysed by very-long-chain enoyl-CoA reductase: Sc2 (115455791).

Modules complete in this genome:
* Fatty acid elongation in endoplasmic reticulum (M00415)
* Fatty acid elongation in mitochondria (M00085)
